Organism: Vigna radiata var. radiata. Proteins placed by automatic annotation (unreviewed entries).

Member: molybdopterin synthase (EC 2.8.1.12). Genes: LOC106767036 (A0A1S3UMV9)
  2 [molybdopterin-synthase sulfur-carrier protein]-C-terminal-Gly-aminoethanethioate + cyclic pyranopterin phosphate + H2O = molybdopterin + 2 [molybdopterin-synthase sulfur-carrier protein]-C-terminal Gly-Gly + 2 H(+) [RHEA:26333]
Member: molybdopterin molybdotransferase (EC 2.10.1.1); molybdopterin adenylyltransferase (EC 2.7.7.75). Genes: LOC106764894 (A0A1S3UFM5)
  adenylyl-molybdopterin + molybdate = Mo-molybdopterin + AMP + H(+) [RHEA:35047]
  molybdopterin + ATP + H(+) = adenylyl-molybdopterin + diphosphate [RHEA:31331]
Member: molybdopterin-synthase adenylyltransferase (EC 2.7.7.80); molybdopterin synthase sulfurtransferase (EC 2.8.1.11). Genes: LOC106763027 (A0A1S3U9H3)
  [molybdopterin-synthase sulfur-carrier protein]-C-terminal Gly-Gly + ATP + H(+) = [molybdopterin-synthase sulfur-carrier protein]-C-terminal Gly-Gly-AMP + diphosphate [RHEA:43616]
  [molybdopterin-synthase sulfur-carrier protein]-C-terminal Gly-Gly-AMP + S-sulfanyl-L-cysteinyl-[cysteine desulfurase] + AH2 = [molybdopterin-synthase sulfur-carrier protein]-C-terminal-Gly-aminoethanethioate + L-cysteinyl-[cysteine desulfurase] + A + AMP + 2 H(+) [RHEA:48612]
Member: GTP 3',8-cyclase (EC 4.1.99.22). Genes: LOC106759702 (A0A1S3TXJ9)
  GTP + AH2 + S-adenosyl-L-methionine = (8S)-3',8-cyclo-7,8-dihydroguanosine 5'-triphosphate + 5'-deoxyadenosine + L-methionine + A + H(+) [RHEA:49576]
Member: cyclic pyranopterin monophosphate synthase (EC 4.6.1.17). Genes: LOC106770910 (A0A1S3V269)
  (8S)-3',8-cyclo-7,8-dihydroguanosine 5'-triphosphate = cyclic pyranopterin phosphate + diphosphate [RHEA:49580]
Member: cyclic pyranopterin monophosphate synthase (EC 4.6.1.17); GTP 3',8-cyclase (EC 4.1.99.22). Genes: LOC106759702 (A0A1S3TXK7)
  (8S)-3',8-cyclo-7,8-dihydroguanosine 5'-triphosphate = cyclic pyranopterin phosphate + diphosphate [RHEA:49580]
  GTP + AH2 + S-adenosyl-L-methionine = (8S)-3',8-cyclo-7,8-dihydroguanosine 5'-triphosphate + 5'-deoxyadenosine + L-methionine + A + H(+) [RHEA:49576]
Other members. Genes: LOC106760960 (A0A1S3U1J4)

Pathway: molybdopterin biosynthesis (cofactor biosynthesis) in Vigna radiata var. radiata.
